Hydrogen sulfide biosynthesis in Mycobacterium tuberculosis H37Ra

Class: Sulfur metabolism. Proteins placed by automatic annotation (unreviewed entries).

Sub-pathway: sulfite from sulfate
Step 1 of 3: sulfate adenylyltransferase (EC 2.7.7.4); adenylyl-sulfate kinase (EC 2.7.1.25). Genes: cysN (MRA_1294, A5U1Y4)
  sulfate + ATP + H(+) = adenosine 5'-phosphosulfate + diphosphate [RHEA:18133]
  adenosine 5'-phosphosulfate + ATP = 3'-phosphoadenylyl sulfate + ADP + H(+) [RHEA:24152]
